# Starch and sucrose metabolism - Cyphomyrmex costatus
KEGG pathway ccoa00500
Organism: Cyphomyrmex costatus (Eukaryotes > Animals > Insects > Hymenoptera)
The steps and any description are KEGG's general ones. This genome's genes are matched to them by orthology.
Only part of this genome's gene assignments is listed here.
Class: Metabolism > Carbohydrate metabolism

Glycogen biosynthesis, glucose-1P => glycogen/starch (module M00854, complete in this genome):
1) D-Glucose 1-phosphate => UDP-glucose. UTP + D-Glucose 1-phosphate <=> Diphosphate + UDP-glucose (R00289, EC 2.7.7.9). Catalysed by UTP--glucose-1-phosphate uridylyltransferase: UGP (108776238).
2) UDP-glucose => Amylose. UDP-glucose + Amylose <=> UDP + Amylose (R00292, EC 2.4.1.11). Catalysed by glycogen synthase: GlyS (108781141); glycogenin: Gyg (108780513).
3) From the substrate of step 1: D-Glucose 1-phosphate => ADP-glucose. Reaction R00948.
4) ADP-glucose => Amylose. Reaction R02421.
5) Amylose <=> Starch (R02110, EC 2.4.1.18). Catalysed by 1,4-alpha-glucan branching enzyme: AGBE (108776662).

Glycogen degradation, glycogen => glucose-6P (module M00855, complete in this genome):
1) Starch => D-Glucose 1-phosphate. Starch + Orthophosphate <=> Amylose + D-Glucose 1-phosphate (R02111, EC 2.4.1.1). Catalysed by glycogen phosphorylase: Glyp (108782364); glycogen debranching enzyme: 108781811.
2) D-Glucose 1-phosphate <=> D-Glucose 6-phosphate (R08639, EC 5.4.2.2). Catalysed by phosphoglucomutase: Pgm1 (108781956).

Further reactions:
- D-Glucose 6-phosphate <=> D-Fructose 6-phosphate (R00771, EC 5.3.1.9). Catalysed by glucose-6-phosphate isomerase: Pgi (108774292).
- UDP-glucose + D-Glucose 6-phosphate => alpha,alpha'-Trehalose 6-phosphate. UDP-glucose + alpha-D-Glucose 6-phosphate <=> UDP + alpha,alpha'-Trehalose 6-phosphate (R02737, EC 2.4.1.15). Catalysed by trehalose 6-phosphate synthase/phosphatase: Tps1 (108781917).
- alpha,alpha'-Trehalose 6-phosphate => alpha,alpha-Trehalose. alpha,alpha'-Trehalose 6-phosphate + H2O <=> alpha,alpha-Trehalose + Orthophosphate (R02778, EC 3.1.3.12). Catalysed by trehalose 6-phosphate synthase/phosphatase: Tps1.
- Cellulose => Cellodextrin. Cellulose + H2O <=> Cellulose + Cellodextrin (R11307, EC 3.2.1.4). Catalysed by endoglucanase: 108774903.
- Cellodextrin <=> Cellobiose (R11308, EC 3.2.1.4). Catalysed by endoglucanase: 108774903.
- Starch <=> Dextrin + Maltose (R02112, EC 3.2.1.1). Catalysed by alpha-amylase: 108771435, 108772218.
- Maltose => D-Glucose. Maltose + H2O <=> 2 D-Glucose (R00028, EC 3.2.1.20). Catalysed by alpha-glucosidase: 108781071; lysosomal alpha-glucosidase: 108773352.
- Maltodextrin => Maltose. Maltodextrin + H2O <=> Maltose (R11262, EC 3.2.1.1). Catalysed by alpha-amylase: 108771435, 108772218.
- Sucrose => D-Glucose + D-Fructose. Sucrose + H2O <=> D-Fructose + D-Glucose (R00801, EC 3.2.1.20). Catalysed by alpha-glucosidase: 108781071; lysosomal alpha-glucosidase: 108773352.

Other genes on the map:
- Pgm2a (108774594): phosphoglucomutase / phosphopentomutase [K15779; EC 5.4.2.2, 5.4.2.7]

Modules complete in this genome:
- Glycogen degradation, glycogen => glucose-6P (M00855)
- Glycogen biosynthesis, glucose-1P => glycogen/starch (M00854)
